Chorismate biosynthesis in Mariniphaga sediminis

Class: Metabolic intermediate biosynthesis. Proteins placed by automatic annotation (unreviewed entries).

Sub-pathway: chorismate from D-erythrose 4-phosphate and phosphoenolpyruvate
Step 3 of 7: 3-dehydroquinate dehydratase (EC 4.2.1.10). Genes: aroQ (D1164_01055, A0A399D9W1)
  3-dehydroquinate = 3-dehydroshikimate + H2O [RHEA:21096]
Step 5 of 7: shikimate kinase (EC 2.7.1.71). Genes: aroK (D1164_17145, A0A399CWW2)
  shikimate + ATP = 3-phosphoshikimate + ADP + H(+) [RHEA:13121]
Step 6 of 7: 3-phosphoshikimate 1-carboxyvinyltransferase (EC 2.5.1.19). Genes: aroA (D1164_03805, A0A399D8D4)
  3-phosphoshikimate + phosphoenolpyruvate = 5-O-(1-carboxyvinyl)-3-phosphoshikimate + phosphate [RHEA:21256]
Step 7 of 7: chorismate synthase (EC 4.2.3.5). Genes: aroC (D1164_09235, A0A399CZY0)
  5-O-(1-carboxyvinyl)-3-phosphoshikimate = chorismate + phosphate [RHEA:21020]
